A KEGG organism pathway
Organism: Neisseria canis (Prokaryotes > Bacteria > Betaproteobacteria > Neisseria)
The steps and any description are KEGG's general ones. This genome's genes are matched to them by orthology.

[Reactions]
  2-Hydroxy-cis-hex-2,4-dienoate => 4-Hydroxy-2-oxohexanoic acid. 2-Hydroxy-cis-hex-2,4-dienoate + H2O <=> 4-Hydroxy-2-oxohexanoic acid (R05864, EC 4.2.1.132). Catalysed by 2-oxopent-4-enoate/cis-2-oxohex-4-enoate hydratase: xylJ_1 (NCTC10296_00911).
  4-Hydroxy-2-oxohexanoic acid => Pyruvate + Propanal. Propanal + Pyruvate <=> 4-Hydroxy-2-oxohexanoic acid (R05298, EC 4.1.3.43). Catalysed by 4-hydroxy-2-oxovalerate/4-hydroxy-2-oxohexanoate aldolase: bphI (NCTC10296_00917).
  Propanal <=> Propanoyl-CoA. Propanal + NAD+ + CoA <=> Propanoyl-CoA + NADH + H+ (R09097, EC 1.2.1.87). Catalysed by acetaldehyde/propanal dehydrogenase: bphJ (NCTC10296_00918).

Name of this pathway: Steroid degradation - Neisseria canis
KEGG pathway nci00984
Class: Metabolism > Xenobiotics biodegradation and metabolism
